A KEGG organism pathway
Organism: Raphanus sativus (radish) (Eukaryotes > Plants > Eudicots > Mustard family) (part 2 of 2)
Projected from a reference pathway through KEGG orthologs, so not all of it need apply to this organism.

[Genes]
108859130: pathogenesis-related protein 1 [K13449]
108860060: pathogenesis-related protein 1 [K13449]
130499717: pathogenesis-related protein 1 [K13449]
130501176: pathogenesis-related protein 1-like [K13449]
108811795: coronatine-insensitive protein 1-like [K13463]
108813379: coronatine-insensitive protein 1 [K13463]
108831528: coronatine-insensitive protein 1-like [K13463]
108847297: coronatine-insensitive protein 1 [K13463]
108848784: coronatine-insensitive protein 1-like [K13463]
130509055: coronatine-insensitive protein 1 [K13463]
108814507: protein TIFY 3B [K13464]
108819019: protein TIFY 10A-like [K13464]
108819192: protein TIFY 11B-like isoform X1 [K13464]
108824853: protein TIFY 3B-like [K13464]
130494517: protein TIFY 6B-like isoform X1 [K13464]
108806416: auxin influx carrier (AUX1 LAX family) [K13946]
108812920: auxin influx carrier (AUX1 LAX family) [K13946]
108818125: auxin influx carrier (AUX1 LAX family) [K13946]
108832027: auxin influx carrier (AUX1 LAX family) [K13946]
108835594: auxin influx carrier (AUX1 LAX family) [K13946]
108843977: auxin influx carrier (AUX1 LAX family) [K13946]
108845781: auxin influx carrier (AUX1 LAX family) [K13946]
108847719: auxin influx carrier (AUX1 LAX family) [K13946]
108855681: auxin influx carrier (AUX1 LAX family) [K13946]
130507160: auxin influx carrier (AUX1 LAX family) [K13946]
130509698: auxin influx carrier (AUX1 LAX family) [K13946]
108807024: transcription factor TGA1 [K14431]
108813312: transcription factor TGA6 isoform X1 [K14431]
108814194: transcription factor TGA10 isoform X1 [K14431]
108814660: transcription factor TGA4 [K14431]
108814881: transcription factor TGA7 [K14431]
108817187: transcription factor TGA2-like [K14431]
108818640: transcription factor TGA3 isoform X1 [K14431]
108819732: transcription factor TGA3-like isoform X1 [K14431]
108820712: transcription factor TGA5 [K14431]
108823701: transcription factor TGA7 [K14431]
108823845: transcription factor TGA1 isoform X1 [K14431]
108825801: transcription factor PERIANTHIA isoform X1 [K14431]
108834011: LOW QUALITY PROTEIN: transcription factor TGA9 [K14431]
108839461: transcription factor TGA3 [K14431]
108842794: transcription factor TGA4 isoform X1 [K14431]
108843957: transcription factor TGA10 isoform X1 [K14431]
108856973: transcription factor TGA9 isoform X1 [K14431]
108860791: transcription factor TGA9-like isoform X1 [K14431]
108862729: transcription factor TGA1 [K14431]
108862952: transcription factor TGA6 isoform X1 [K14431]
108863507: transcription factor TGA6 [K14431]
130495540: transcription factor TGA1-like [K14431]
130496649: transcription factor TGA6-like isoform X1 [K14431]
130499559: transcription factor PERIANTHIA-like [K14431]
108806373: ABSCISIC ACID-INSENSITIVE 5-like protein 5 isoform X1 [K14432]
108806406: protein ABSCISIC ACID-INSENSITIVE 5 [K14432]
108808908: bZIP transcription factor 27 [K14432]
108809238: ABSCISIC ACID-INSENSITIVE 5-like protein 3 [K14432]
108810066: ABSCISIC ACID-INSENSITIVE 5-like protein 1 [K14432]
108810495: ABSCISIC ACID-INSENSITIVE 5-like protein 4 [K14432]
108813580: ABSCISIC ACID-INSENSITIVE 5-like protein 7 [K14432]
108818808: G-box-binding factor 4 [K14432]
108820920: LOW QUALITY PROTEIN: protein FD [K14432]
108822367: ABSCISIC ACID-INSENSITIVE 5-like protein 6 [K14432]
108829423: ABSCISIC ACID-INSENSITIVE 5-like protein 2 isoform X2 [K14432]
108831649: ABSCISIC ACID-INSENSITIVE 5-like protein 7 isoform X1 [K14432]
108833735: protein FD isoform X1 [K14432]
108836828: ABSCISIC ACID-INSENSITIVE 5-like protein 6 [K14432]
108842927: protein FD [K14432]
108848757: G-box-binding factor 4 [K14432]
108853729: ABSCISIC ACID-INSENSITIVE 5-like protein 8 [K14432]
108854019: protein ABSCISIC ACID-INSENSITIVE 5 [K14432]
108854417: ABSCISIC ACID-INSENSITIVE 5-like protein 3 [K14432]
108854553: ABSCISIC ACID-INSENSITIVE 5-like protein 6 isoform X2 [K14432]
108858884: ABSCISIC ACID-INSENSITIVE 5-like protein 7 [K14432]
108859036: ABSCISIC ACID-INSENSITIVE 5-like protein 2 [K14432]
130506603: protein FD-like [K14432]
130506799: ABSCISIC ACID-INSENSITIVE 5-like protein 2 isoform X1 [K14432]
130508249: protein FD-like [K14432]
130508314: G-box-binding factor 4-like [K14432]
130508784: protein FD-like [K14432]
130510760: ABSCISIC ACID-INSENSITIVE 5-like protein 6 isoform X1 [K14432]
108806136: auxin-responsive protein IAA [K14484]
108806315: auxin-responsive protein IAA [K14484]
108806393: auxin-responsive protein IAA [K14484]
108806687: auxin-responsive protein IAA [K14484]
108809616: auxin-responsive protein IAA [K14484]
108811939: auxin-responsive protein IAA [K14484]
108815569: auxin-responsive protein IAA [K14484]
108816571: auxin-responsive protein IAA [K14484]
108819049: auxin-responsive protein IAA [K14484]
108820870: auxin-responsive protein IAA [K14484]
108823540: auxin-responsive protein IAA [K14484]
108826211: auxin-responsive protein IAA [K14484]
108830338: auxin-responsive protein IAA [K14484]
108835742: auxin-responsive protein IAA [K14484]
108836147: auxin-responsive protein IAA [K14484]
108838816: auxin-responsive protein IAA [K14484]
108839294: auxin-responsive protein IAA [K14484]
108840413: auxin-responsive protein IAA [K14484]
108841398: auxin-responsive protein IAA [K14484]
108842547: auxin-responsive protein IAA [K14484]
108842971: auxin-responsive protein IAA [K14484]
108844558: auxin-responsive protein IAA [K14484]
108848453: auxin-responsive protein IAA [K14484]
108850620: auxin-responsive protein IAA [K14484]
108850677: auxin-responsive protein IAA [K14484]
108851341: auxin-responsive protein IAA [K14484]
108851344: auxin-responsive protein IAA [K14484]
108851458: auxin-responsive protein IAA [K14484]
108851778: auxin-responsive protein IAA [K14484]
108852427: auxin-responsive protein IAA [K14484]
108852753: auxin-responsive protein IAA [K14484]
108856595: auxin-responsive protein IAA [K14484]
108856962: auxin-responsive protein IAA [K14484]
108857079: auxin-responsive protein IAA [K14484]
108857088: auxin-responsive protein IAA [K14484]
108857105: auxin-responsive protein IAA [K14484]
108857296: auxin-responsive protein IAA [K14484]
108857670: auxin-responsive protein IAA [K14484]
108859233: auxin-responsive protein IAA [K14484]
108859452: auxin-responsive protein IAA [K14484]
108860003: auxin-responsive protein IAA [K14484]
108860921: auxin-responsive protein IAA [K14484]
108860956: auxin-responsive protein IAA [K14484]
108861363: auxin-responsive protein IAA [K14484]
108863098: auxin-responsive protein IAA [K14484]
130494286: auxin-responsive protein IAA [K14484]
130494291: auxin-responsive protein IAA [K14484]
130494380: auxin-responsive protein IAA [K14484]
130495447: auxin-responsive protein IAA [K14484]
130496778: auxin-responsive protein IAA [K14484]
130500679: auxin-responsive protein IAA [K14484]
130500747: auxin-responsive protein IAA [K14484]
130501273: auxin-responsive protein IAA [K14484]
130502691: auxin-responsive protein IAA [K14484]
130503499: auxin-responsive protein IAA [K14484]
130503849: auxin-responsive protein IAA [K14484]
130504695: auxin-responsive protein IAA [K14484]
130506001: auxin-responsive protein IAA [K14484]
130508350: auxin-responsive protein IAA [K14484]
130508368: auxin-responsive protein IAA [K14484]
130508403: auxin-responsive protein IAA [K14484]
108818352: protein TRANSPORT INHIBITOR RESPONSE 1 [K14485]
108854839: protein TRANSPORT INHIBITOR RESPONSE 1 [K14485]
108863109: protein TRANSPORT INHIBITOR RESPONSE 1 [K14485]
108807322: auxin response factor 6 [K14486]
108812733: auxin response factor 1 [K14486]
108817132: auxin response factor 7 [K14486]
108820953: auxin response factor 5 isoform X1 [K14486]
108822879: auxin response factor 19-like [K14486]
108853662: auxin response factor 9 [K14486]
108819063: indole-3-acetic acid-amido synthetase GH3.6 [K14487]
108830259: indole-3-acetic acid-amido synthetase GH3.17 [K14487]
108844513: LOW QUALITY PROTEIN: 4-substituted benzoates-glutamate ligase GH3.12 [K14487]
108846174: 4-substituted benzoates-glutamate ligase GH3.12-like isoform X1 [K14487]
108846584: 4-substituted benzoates-glutamate ligase GH3.12 [K14487]
130497823: 4-substituted benzoates-glutamate ligase GH3.12-like [K14487]
130507148: 4-substituted benzoates-glutamate ligase GH3.12-like [K14487]
108809074: SAUR family protein [K14488]
108809533: SAUR family protein [K14488]
108809992: SAUR family protein [K14488]
108810083: SAUR family protein [K14488]
108810102: SAUR family protein [K14488]
108810113: SAUR family protein [K14488]
108810238: SAUR family protein [K14488]
108810314: SAUR family protein [K14488]
108810384: SAUR family protein [K14488]
108810533: SAUR family protein [K14488]
108810724: SAUR family protein [K14488]
108810823: SAUR family protein [K14488]
108810979: SAUR family protein [K14488]
108811652: SAUR family protein [K14488]
108814200: SAUR family protein [K14488]
108816029: SAUR family protein [K14488]
108816062: SAUR family protein [K14488]
108816118: SAUR family protein [K14488]
108816158: SAUR family protein [K14488]
108816336: SAUR family protein [K14488]
108816370: SAUR family protein [K14488]
108816374: SAUR family protein [K14488]
108816433: SAUR family protein [K14488]
108816915: SAUR family protein [K14488]
108818452: SAUR family protein [K14488]
108820713: SAUR family protein [K14488]
108821140: SAUR family protein [K14488]
108821324: SAUR family protein [K14488]
108821636: SAUR family protein [K14488]
108821712: SAUR family protein [K14488]
108824224: SAUR family protein [K14488]
108824409: SAUR family protein [K14488]
108826169: SAUR family protein [K14488]
108826263: SAUR family protein [K14488]
108826549: SAUR family protein [K14488]
108826624: SAUR family protein [K14488]
108826815: SAUR family protein [K14488]
108828227: SAUR family protein [K14488]
108828236: SAUR family protein [K14488]
108829313: SAUR family protein [K14488]
108832560: SAUR family protein [K14488]
108832751: SAUR family protein [K14488]
108832799: SAUR family protein [K14488]
108832801: SAUR family protein [K14488]
108833568: SAUR family protein [K14488]
108834903: SAUR family protein [K14488]
108835630: SAUR family protein [K14488]
108835631: SAUR family protein [K14488]
108838813: SAUR family protein [K14488]
108839069: SAUR family protein [K14488]
108839072: SAUR family protein [K14488]
108839722: SAUR family protein [K14488]
108839877: SAUR family protein [K14488]
108840004: SAUR family protein [K14488]
108840355: SAUR family protein [K14488]
108840402: SAUR family protein [K14488]
108840428: SAUR family protein [K14488]
108840455: SAUR family protein [K14488]
108840476: SAUR family protein [K14488]
108840521: SAUR family protein [K14488]
108840564: SAUR family protein [K14488]
108840792: SAUR family protein [K14488]
108840938: SAUR family protein [K14488]
108840990: SAUR family protein [K14488]
108841064: SAUR family protein [K14488]
108841104: SAUR family protein [K14488]
108841453: SAUR family protein [K14488]
108842581: SAUR family protein [K14488]
108843083: SAUR family protein [K14488]
108843089: SAUR family protein [K14488]
108844155: SAUR family protein [K14488]
108845587: SAUR family protein [K14488]
108846218: SAUR family protein [K14488]
108846228: SAUR family protein [K14488]
108846230: SAUR family protein [K14488]
108846264: SAUR family protein [K14488]
108846271: SAUR family protein [K14488]
108846331: SAUR family protein [K14488]
108846346: SAUR family protein [K14488]
108846352: SAUR family protein [K14488]
108846468: SAUR family protein [K14488]
108846483: SAUR family protein [K14488]
108846546: SAUR family protein [K14488]
108846555: SAUR family protein [K14488]
108846621: SAUR family protein [K14488]
108846663: SAUR family protein [K14488]
108846677: SAUR family protein [K14488]
108846690: SAUR family protein [K14488]
108846759: SAUR family protein [K14488]
108846824: SAUR family protein [K14488]
108846833: SAUR family protein [K14488]
108847071: SAUR family protein [K14488]
108848861: SAUR family protein [K14488]
108849894: SAUR family protein [K14488]
108849929: SAUR family protein [K14488]
108851445: SAUR family protein [K14488]
108851844: SAUR family protein [K14488]
108852205: SAUR family protein [K14488]
108852230: SAUR family protein [K14488]
108852530: SAUR family protein [K14488]
108852691: SAUR family protein [K14488]
108853123: SAUR family protein [K14488]
108853124: SAUR family protein [K14488]
108853151: SAUR family protein [K14488]
108853539: SAUR family protein [K14488]
108853565: SAUR family protein [K14488]
108853584: SAUR family protein [K14488]
108853606: SAUR family protein [K14488]
108857418: SAUR family protein [K14488]
108859345: SAUR family protein [K14488]
108859833: SAUR family protein [K14488]
108859866: SAUR family protein [K14488]
108860262: SAUR family protein [K14488]
108860965: SAUR family protein [K14488]
108861160: SAUR family protein [K14488]
108861593: SAUR family protein [K14488]
108862146: SAUR family protein [K14488]
130495211: SAUR family protein [K14488]
130495214: SAUR family protein [K14488]
130497441: SAUR family protein [K14488]
130498709: SAUR family protein [K14488]
130501730: SAUR family protein [K14488]
130501734: SAUR family protein [K14488]
130501735: SAUR family protein [K14488]
130501736: SAUR family protein [K14488]
130501738: SAUR family protein [K14488]
130501824: SAUR family protein [K14488]
130503213: SAUR family protein [K14488]
130503954: SAUR family protein [K14488]
130503955: SAUR family protein [K14488]
130504657: SAUR family protein [K14488]
130504658: SAUR family protein [K14488]
130506913: SAUR family protein [K14488]
130506939: SAUR family protein [K14488]
130506972: SAUR family protein [K14488]
130508389: SAUR family protein [K14488]
130508390: SAUR family protein [K14488]
130508391: SAUR family protein [K14488]
130508394: SAUR family protein [K14488]
130508395: SAUR family protein [K14488]
130508460: SAUR family protein [K14488]
130509361: SAUR family protein [K14488]
130509365: SAUR family protein [K14488]
130509366: SAUR family protein [K14488]
130509368: SAUR family protein [K14488]
130510130: SAUR family protein [K14488]
130511036: SAUR family protein [K14488]
130511887: SAUR family protein [K14488]
130511888: SAUR family protein [K14488]
130511889: SAUR family protein [K14488]
108830435: histidine kinase 4 isoform X1 [K14489; EC 2.7.13.3]
108861767: histidine kinase 2 [K14489; EC 2.7.13.3]
108841637: pseudo histidine-containing phosphotransfer protein 2 [K14490]
108851620: histidine-containing phosphotransfer protein 2 [K14490]
108853829: histidine-containing phosphotransfer protein 5 isoform X1 [K14490]
108806293: two-component response regulator ARR14 [K14491]
108807910: putative two-component response regulator-like APRR4 [K14491]
108815221: putative two-component response regulator ARR21 [K14491]
108817547: two-component response regulator ARR11 [K14491]
108817733: two-component response regulator ARR11 [K14491]
108821813: LOW QUALITY PROTEIN: putative two-component response regulator ARR19 [K14491]
108826784: putative two-component response regulator-like APRR6 [K14491]
108830348: two-component response regulator ARR10 isoform X1 [K14491]
108834633: two-component response regulator ARR1 [K14491]
108839800: two-component response regulator ARR18 [K14491]
108841305: putative two-component response regulator ARR21 [K14491]
108842084: two-component response regulator ARR2 [K14491]
108846809: putative two-component response regulator ARR21 isoform X1 [K14491]
108849304: two-component response regulator ARR14-like isoform X2 [K14491]
108849753: two-component response regulator ARR2 isoform X1 [K14491]
108850804: two-component response regulator ARR12 isoform X1 [K14491]
108855858: LOW QUALITY PROTEIN: two-component response regulator ARR10 [K14491]
108858716: putative two-component response regulator ARR19 [K14491]
108860777: LOW QUALITY PROTEIN: putative two-component response regulator ARR20 [K14491]
108863477: two-component response regulator ARR1 [K14491]
130498797: putative two-component response regulator ARR19 [K14491]
130502005: putative two-component response regulator ARR19 [K14491]
130502646: two-component response regulator ARR1-like [K14491]
130503493: putative two-component response regulator-like APRR6 [K14491]
130507117: putative two-component response regulator-like APRR6 [K14491]
130508187: two-component response regulator ARR10-like isoform X1 [K14491]
108805677: two-component response regulator ARR4 [K14492]
108819084: two-component response regulator ARR7 [K14492]
108831223: two-component response regulator ARR9 [K14492]
108851912: two-component response regulator ARR8 [K14492]
108860592: two-component response regulator ARR17 [K14492]
108814531: gibberellin receptor GID1 [K14493; EC 3.-.-.-]
108851978: gibberellin receptor GID1 [K14493; EC 3.-.-.-]
108855506: gibberellin receptor GID1 [K14493; EC 3.-.-.-]
108857575: gibberellin receptor GID1 [K14493; EC 3.-.-.-]
108863049: gibberellin receptor GID1 [K14493; EC 3.-.-.-]
130506322: gibberellin receptor GID1 [K14493; EC 3.-.-.-]
108814113: LOW QUALITY PROTEIN: DELLA protein RGL3 [K14494]
108818731: DELLA protein RGL1 [K14494]
108827889: DELLA protein RGA2 [K14494]
108854826: DELLA protein RGA1 [K14494]
108856599: DELLA protein RGL2 [K14494]
130495051: DELLA protein RGL2-like [K14494]
108824089: F-box protein GID2 [K14495]
108819009: abscisic acid receptor PYR1 [K14496]
108825061: abscisic acid receptor PYL7 [K14496]
108829583: abscisic acid receptor PYL6 [K14496]
108829587: abscisic acid receptor PYL6-like [K14496]
108840555: abscisic acid receptor PYR1 [K14496]
108844559: abscisic acid receptor PYL8 [K14496]
108846098: abscisic acid receptor PYL4 [K14496]
108847692: abscisic acid receptor PYL5 [K14496]
130509614: abscisic acid receptor PYL8-like [K14496]
130510748: abscisic acid receptor PYR1-like [K14496]
108810179: probable protein phosphatase 2C 24 isoform X1 [K14497; EC 3.1.3.16]
108811353: protein phosphatase 2C 7 [K14497; EC 3.1.3.16]
108813579: protein phosphatase 2C 37 [K14497; EC 3.1.3.16]
108819045: protein phosphatase 2C 56 [K14497; EC 3.1.3.16]
108822345: protein phosphatase 2C 7 [K14497; EC 3.1.3.16]
108823398: protein phosphatase 2C 77 [K14497; EC 3.1.3.16]
108824119: probable protein phosphatase 2C 78 [K14497; EC 3.1.3.16]
108828205: LOW QUALITY PROTEIN: protein phosphatase 2C 16 [K14497; EC 3.1.3.16]
108836333: probable protein phosphatase 2C 75 [K14497; EC 3.1.3.16]
108839004: protein phosphatase 2C 3-like [K14497; EC 3.1.3.16]
108843183: protein phosphatase 2C 56 [K14497; EC 3.1.3.16]
108848267: protein phosphatase 2C 56 [K14497; EC 3.1.3.16]
108853719: protein phosphatase 2C 56 [K14497; EC 3.1.3.16]
108857814: protein phosphatase 2C 3-like [K14497; EC 3.1.3.16]
108861066: protein phosphatase 2C 3 [K14497; EC 3.1.3.16]
108863260: protein phosphatase 2C 37 [K14497; EC 3.1.3.16]
130496680: protein phosphatase 2C 3-like [K14497; EC 3.1.3.16]
130497776: protein phosphatase 2C 3-like [K14497; EC 3.1.3.16]
130497777: protein phosphatase 2C 3-like [K14497; EC 3.1.3.16]
130499225: protein phosphatase 2C 3-like [K14497; EC 3.1.3.16]
130506582: protein phosphatase 2C 7-like [K14497; EC 3.1.3.16]
130508050: protein phosphatase 2C 56 [K14497; EC 3.1.3.16]
130510683: protein phosphatase 2C 3-like [K14497; EC 3.1.3.16]
130511580: protein phosphatase 2C 3-like [K14497; EC 3.1.3.16]
108806017: serine/threonine-protein kinase SRK2A [K14498; EC 2.7.11.1]
108811583: serine/threonine-protein kinase SRK2I [K14498; EC 2.7.11.1]
108813826: serine/threonine-protein kinase SRK2A [K14498; EC 2.7.11.1]
108817543: serine/threonine-protein kinase SRK2C [K14498; EC 2.7.11.1]
108818473: serine/threonine-protein kinase SRK2G [K14498; EC 2.7.11.1]
108837281: serine/threonine-protein kinase SRK2E [K14498; EC 2.7.11.1]
108838276: serine/threonine-protein kinase SRK2A [K14498; EC 2.7.11.1]
108839841: serine/threonine-protein kinase SRK2F [K14498; EC 2.7.11.1]
108842655: serine/threonine-protein kinase SRK2E [K14498; EC 2.7.11.1]
108847764: serine/threonine-protein kinase SRK2G [K14498; EC 2.7.11.1]
108848314: serine/threonine-protein kinase SRK2D [K14498; EC 2.7.11.1]
108849934: serine/threonine-protein kinase SRK2E-like [K14498; EC 2.7.11.1]
108851359: serine/threonine-protein kinase SRK2J [K14498; EC 2.7.11.1]
108854461: serine/threonine-protein kinase SRK2A [K14498; EC 2.7.11.1]
108862165: serine/threonine-protein kinase SRK2A [K14498; EC 2.7.11.1]
108863201: serine/threonine-protein kinase SRK2H [K14498; EC 2.7.11.1]
130508369: serine/threonine-protein kinase SRK2E [K14498; EC 2.7.11.1]
130510386: serine/threonine-protein kinase SRK2A-like [K14498; EC 2.7.11.1]
108807268: BRI1 kinase inhibitor 1 [K14499]
108807082: serine/threonine-protein kinase BSK4 isoform X1 [K14500; EC 2.7.11.1]
108817156: serine/threonine-protein kinase BSK11 isoform X1 [K14500; EC 2.7.11.1]
108824712: serine/threonine-protein kinase BSK2 isoform X1 [K14500; EC 2.7.11.1]
108826772: probable inactive receptor-like kinase BSK12 [K14500; EC 2.7.11.1]
108827338: serine/threonine-protein kinase BSK3 [K14500; EC 2.7.11.1]
108827564: serine/threonine-protein kinase BSK7 [K14500; EC 2.7.11.1]
108828483: serine/threonine-protein kinase BSK7 [K14500; EC 2.7.11.1]
108831901: serine/threonine-protein kinase BSK2-like [K14500; EC 2.7.11.1]
108834961: serine/threonine-protein kinase BSK1 [K14500; EC 2.7.11.1]
108843344: serine/threonine-protein kinase BSK1 [K14500; EC 2.7.11.1]
108844136: serine/threonine-protein kinase BSK3 isoform X1 [K14500; EC 2.7.11.1]
108853085: serine/threonine-protein kinase BSK2-like [K14500; EC 2.7.11.1]
108855564: serine/threonine-protein kinase BSK2 [K14500; EC 2.7.11.1]
108860136: probable inactive receptor-like kinase BSK12 [K14500; EC 2.7.11.1]
130494276: serine/threonine-protein kinase BSK4-like isoform X1 [K14500; EC 2.7.11.1]
108823134: shaggy-related protein kinase eta [K14502; EC 2.7.11.1]
108843062: shaggy-related protein kinase eta [K14502; EC 2.7.11.1]
108854179: shaggy-related protein kinase eta isoform X2 [K14502; EC 2.7.11.1]
108855606: shaggy-related protein kinase zeta [K14502; EC 2.7.11.1]
130511967: shaggy-related protein kinase eta-like isoform X1 [K14502; EC 2.7.11.1]
108822791: protein BRASSINAZOLE-RESISTANT 2 [K14503]
108829322: BES1/BZR1 homolog protein 2 [K14503]
108848340: BES1/BZR1 homolog protein 1-like [K14503]
130503154: BES1/BZR1 homolog protein 2 [K14503]
108828143: xyloglucan endotransglucosylase/hydrolase protein 22 [K14504; EC 2.4.1.207]
108828144: xyloglucan endotransglucosylase/hydrolase protein 22 [K14504; EC 2.4.1.207]
108833822: xyloglucan endotransglucosylase/hydrolase protein 22 [K14504; EC 2.4.1.207]
108852073: cyclin-D3-3-like [K14505]
130508373: cyclin-D3-1-like [K14505]
108813817: jasmonoyl--L-amino acid synthetase JAR1 [K14506; EC 6.3.2.52]
108844535: jasmonoyl--L-amino acid synthetase JAR1-like [K14506; EC 6.3.2.52]
108844539: jasmonoyl--L-amino acid synthetase JAR1-like [K14506; EC 6.3.2.52]
108853684: LOW QUALITY PROTEIN: jasmonoyl--L-amino acid synthetase JAR1 [K14506; EC 6.3.2.52]
108811727: regulatory protein NPR3 [K14508]
108819897: regulatory protein NPR1 [K14508]
108825183: regulatory protein NPR1 [K14508]
108841534: regulatory protein NPR1 [K14508]
108843163: regulatory protein NPR4 [K14508]
108843519: regulatory protein NPR2 [K14508]
108848232: regulatory protein NPR5 [K14508]
108854785: regulatory protein NPR3 [K14508]
108860843: regulatory protein NPR6 isoform X1 [K14508]
130497091: regulatory protein NPR5-like [K14508]
130499433: regulatory protein NPR1-like isoform X1 [K14508]
130501332: regulatory protein NPR1-like [K14508]
130508054: regulatory protein NPR2 [K14508]
108850588: ethylene response sensor 2 [K14509; EC 2.7.13.-]
130496828: protein EIN4-like [K14509; EC 2.7.13.-]
108817327: serine/threonine-protein kinase CTR1 [K14510; EC 2.7.11.1]
108847647: serine/threonine-protein kinase CTR1 [K14510; EC 2.7.11.1]
108812759: mitogen-activated protein kinase 6 [K14512; EC 2.7.11.24]
108815538: mitogen-activated protein kinase homolog MMK1-like [K14512; EC 2.7.11.24]
108830511: mitogen-activated protein kinase homolog MMK1-like [K14512; EC 2.7.11.24]
108847676: mitogen-activated protein kinase 6 [K14512; EC 2.7.11.24]
108851255: mitogen-activated protein kinase homolog NTF4-like [K14512; EC 2.7.11.24]
108854218: mitogen-activated protein kinase 6-like [K14512; EC 2.7.11.24]
108859961: mitogen-activated protein kinase homolog MMK1-like [K14512; EC 2.7.11.24]
108817130: ethylene-insensitive protein 2 [K14513]
108815103: ETHYLENE INSENSITIVE 3-like 2 protein [K14514]
108817526: ETHYLENE INSENSITIVE 3-like 3 protein [K14514]
108820386: ETHYLENE INSENSITIVE 3-like 1 protein [K14514]
108827870: ETHYLENE INSENSITIVE 3-like 3 protein [K14514]
108829107: protein ETHYLENE INSENSITIVE 3 [K14514]
108830789: ETHYLENE INSENSITIVE 3-like 1 protein [K14514]
108831071: ETHYLENE INSENSITIVE 3-like 3 protein [K14514]
108838989: ETHYLENE INSENSITIVE 3-like 1 protein [K14514]
108841369: putative ETHYLENE INSENSITIVE 3-like 4 protein [K14514]
108841566: ETHYLENE INSENSITIVE 3-like 2 protein [K14514]
108846901: putative ETHYLENE INSENSITIVE 3-like 4 protein [K14514]
108847927: ETHYLENE INSENSITIVE 3-like 1 protein [K14514]
108859480: ETHYLENE INSENSITIVE 3-like 5 protein [K14514]
108861327: protein ETHYLENE INSENSITIVE 3 [K14514]
108863232: protein ETHYLENE INSENSITIVE 3 [K14514]
130497964: ETHYLENE INSENSITIVE 3-like 3 protein [K14514]
130503917: protein ETHYLENE INSENSITIVE 3-like [K14514]
108827134: EIN3-binding F-box protein 2 [K14515]
108854618: EIN3-binding F-box protein 2 [K14515]
108854677: EIN3-binding F-box protein 1 [K14515]
130499497: EIN3-binding F-box protein 2 [K14515]
108809680: ethylene-responsive transcription factor 1B [K14516]
108845991: LOW QUALITY PROTEIN: ethylene-responsive transcription factor 15 [K14516]
108859711: ethylene-responsive transcription factor ERF094 [K14516]
108861875: LOW QUALITY PROTEIN: ethylene-responsive transcription factor ERF094 [K14516]
130506527: ethylene-responsive transcription factor 15-like [K14516]
130509161: ethylene-responsive transcription factor ERF094-like [K14516]
108825486: ethylene-responsive transcription factor 2 [K14517]
108838024: ethylene-responsive transcription factor 2 [K14517]
108808869: transcription factor PIL1 isoform X1 [K16189]
108810584: transcription factor PIF1 isoform X1 [K16189]
108814735: transcription factor PIF6 [K16189]
108827151: transcription factor UNE10-like isoform X1 [K16189]
108829838: transcription factor UNE10 [K16189]
108837385: putative transcription factor bHLH056 [K16189]
108839524: transcription factor bHLH119-like [K16189]
108844577: transcription factor PIF4-like [K16189]
108845186: transcription factor PIL1-like [K16189]
108849620: transcription factor PIF5 isoform X1 [K16189]
108856357: transcription factor PIF5 isoform X1 [K16189]
108861392: transcription factor PIF7 isoform X1 [K16189]
108863609: LOW QUALITY PROTEIN: transcription factor PIF6 [K16189]
130494791: transcription factor PIF5-like isoform X1 [K16189]
130498885: transcription factor bHLH119-like [K16189]
130509622: transcription factor PIF4-like [K16189]
108826645: L-tryptophan--pyruvate aminotransferase 1 [K16903; EC 2.6.1.99]
108837372: L-tryptophan--pyruvate aminotransferase 1 [K16903; EC 2.6.1.99]
108839658: L-tryptophan--pyruvate aminotransferase 1 [K16903; EC 2.6.1.99]
108841769: tryptophan aminotransferase-related protein 2 [K16903; EC 2.6.1.99]
108844999: tryptophan aminotransferase-related protein 1-like [K16903; EC 2.6.1.99]
108845011: tryptophan aminotransferase-related protein 1-like [K16903; EC 2.6.1.99]
108808898: mitogen-activated protein kinase 3 [K20536; EC 2.7.11.24]
108824169: auxin-binding protein [K27415]
108844496: auxin-binding protein [K27415]
108806822: phytosulfokine receptor 1-like [K27625; EC 2.7.11.1, 4.6.1.2]
108855132: phytosulfokine receptor 1 [K27625; EC 2.7.11.1, 4.6.1.2]
108843119: phytosulfokine receptor 2 [K27626; EC 2.7.11.1]
108809834: phytosulfokine [K27627]
108809857: phytosulfokine [K27627]
108810978: phytosulfokine [K27627]
108817329: phytosulfokine [K27627]
108819849: phytosulfokine [K27627]
108843030: phytosulfokine [K27627]
108843593: phytosulfokine [K27627]
108849904: phytosulfokine [K27627]
108849905: phytosulfokine [K27627]
108851586: phytosulfokine [K27627]
108856722: phytosulfokine [K27627]
108861755: phytosulfokine [K27627]
130510704: phytosulfokine [K27627]
108812827: U-box domain-containing protein 13 [K27628; EC 2.3.2.27]
108842881: U-box domain-containing protein 13 [K27628; EC 2.3.2.27]
108850869: U-box domain-containing protein 12 [K27628; EC 2.3.2.27]
108862341: U-box domain-containing protein 14 [K27628; EC 2.3.2.27]
108842976: cyclic nucleotide gated channel 17 [K27629]
108849779: cyclic nucleotide gated channel 17 [K27629]
130504182: cyclic nucleotide gated channel 17 [K27629]
108810941: protein auxin signaling F-box 2/3 [K27740]
108813211: protein auxin signaling F-box 2/3 [K27740]
108822410: protein auxin signaling F-box 2/3 [K27740]
130498691: protein auxin signaling F-box 2/3 [K27740]
108825013: GRR1-like protein 1 [K27741]
108844102: GRR1-like protein 1 [K27741]
108847386: GRR1-like protein 1 [K27741]
130507472: GRR1-like protein 1 [K27741]
108824254: GATA transcription factor 21 [K28360]
108840079: putative GATA transcription factor 22 [K28360]
108841870: GATA transcription factor 21 isoform X2 [K28360]
108845976: GATA transcription factor 21 [K28360]
130509641: GATA transcription factor 21-like [K28360]
108820554: transcription factor SPATULA-like [K28361]
108821136: transcription factor SPATULA-like [K28361]
108835422: transcription factor ALC-like [K28361]
108840451: transcription factor SPATULA [K28361]

The pathway described above: Plant hormone signal transduction - Raphanus sativus (radish)
KEGG pathway rsz04075
